Pathway: One carbon pool by folate - Pelagibacterium halotolerans
KEGG pathway phl00670
Organism: Pelagibacterium halotolerans (Prokaryotes > Bacteria > Alphaproteobacteria > Pelagibacterium)
Projected from a reference pathway through KEGG orthologs, so not all of it need apply to this organism.
Class: Metabolism > Metabolism of cofactors and vitamins

C1-unit interconversion, prokaryotes (module M00140, partly present):
Step 1: Tetrahydrofolate <=> 5,10-Methylenetetrahydrofolate. 5,10-Methylenetetrahydrofolate + Glycine + H2O <=> Tetrahydrofolate + L-Serine (R00945, EC 2.1.2.1). Catalysed by glycine hydroxymethyltransferase: KKY_1123.
Step 2: 5,10-Methylenetetrahydrofolate <=> 5,10-Methenyltetrahydrofolate. 5,10-Methylenetetrahydrofolate + NADP+ <=> 5,10-Methenyltetrahydrofolate + NADPH (R01220, EC 1.5.1.5). Catalysed by methylenetetrahydrofolate dehydrogenase (NADP+) / methenyltetrahydrofolate cyclohydrolase: KKY_2295.
Step 3: 5,10-Methenyltetrahydrofolate <=> 10-Formyltetrahydrofolate. 5,10-Methenyltetrahydrofolate + H2O <=> 10-Formyltetrahydrofolate + H+ (R01655, EC 3.5.4.9). Catalysed by methylenetetrahydrofolate dehydrogenase (NADP+) / methenyltetrahydrofolate cyclohydrolase: KKY_2295.
Step 4: 10-Formyltetrahydrofolate <=> Tetrahydrofolate. Reaction R00943. No gene is listed for this step.

Methionine degradation (module M00035, partly present):
Step 1: L-Methionine => S-Adenosyl-L-methionine. Orthophosphate + Diphosphate + S-Adenosyl-L-methionine <=> ATP + L-Methionine + H2O (R00177, EC 2.5.1.6). Catalysed by S-adenosylmethionine synthetase: KKY_3555.
Step 2: S-Adenosyl-L-methionine => S-Adenosyl-L-homocysteine. Reaction R04858. No gene is listed for this step.
Step 3: S-Adenosyl-L-homocysteine => L-Homocysteine. S-Adenosyl-L-homocysteine + H2O <=> Adenosine + L-Homocysteine (R00192, EC 3.13.2.1). Catalysed by adenosylhomocysteinase: KKY_3506.
Step 4: L-Serine + L-Homocysteine => L-Cystathionine. Reaction R01290. No gene is listed for this step.

Further reactions:
* Betaine aldehyde => Betaine. Betaine aldehyde + NAD+ + H2O <=> Betaine + NADH + 2 H+ (R02565, EC 1.2.1.8). Catalysed by betaine-aldehyde dehydrogenase: KKY_2548, KKY_3837.
* Betaine aldehyde => Betaine. Betaine aldehyde + NADP+ + H2O <=> Betaine + NADPH + 2 H+ (R02566, EC 1.2.1.8). Catalysed by betaine-aldehyde dehydrogenase: KKY_2548, KKY_3837.
* 5-Methyltetrahydrofolate <=> Tetrahydrofolate. 5-Methyltetrahydrofolate + L-Homocysteine <=> Tetrahydrofolate + L-Methionine (R00946, EC 2.1.1.13). Catalysed by 5-methyltetrahydrofolate--homocysteine methyltransferase: KKY_2298.
* Tetrahydrofolate <=> 5,10-Methylenetetrahydrofolate. [Protein]-S8-aminomethyldihydrolipoyllysine + Tetrahydrofolate <=> Dihydrolipoylprotein + 5,10-Methylenetetrahydrofolate + Ammonia (R04125, EC 2.1.2.10). Catalysed by glycine cleavage system T protein (aminomethyltransferase): KKY_510.
* 5,10-Methylenetetrahydrofolate <=> Dihydrofolate. dUMP + 5,10-Methylenetetrahydrofolate <=> Dihydrofolate + dTMP (R02101, EC 2.1.1.45). Catalysed by thymidylate synthase: KKY_1958.
* Dihydrofolate <=> Tetrahydrofolate. Tetrahydrofolate + NAD+ <=> Dihydrofolate + NADH + H+ (R00936, EC 1.5.1.3). Catalysed by dihydrofolate reductase: KKY_1952.
* Dihydrofolate <=> Tetrahydrofolate. Tetrahydrofolate + NADP+ <=> Dihydrofolate + NADPH + H+ (R00939, EC 1.5.1.3). Catalysed by dihydrofolate reductase: KKY_1952.
* 5,10-Methylenetetrahydrofolate => 5-Methyltetrahydrofolate. 5-Methyltetrahydrofolate + NAD+ <=> 5,10-Methylenetetrahydrofolate + NADH + H+ (R07168, EC 1.5.1.54). Catalysed by methylenetetrahydrofolate reductase (NADH): KKY_2011.
* 5,10-Methenyltetrahydrofolate => Folinic acid. Folinic acid <=> 5,10-Methenyltetrahydrofolate + H2O (R02300, EC 2.1.2.10). Catalysed by glycine cleavage system T protein (aminomethyltransferase): KKY_510.
* Folinic acid => 5,10-Methenyltetrahydrofolate. ATP + Folinic acid + H+ <=> ADP + Orthophosphate + 5,10-Methenyltetrahydrofolate (R02301, EC 6.3.3.2). Catalysed by 5-formyltetrahydrofolate cyclo-ligase: KKY_2463.
* 5,10-Methenyltetrahydrofolate => Tetrahydrofolate. 5'-Phosphoribosylglycinamide + 5,10-Methenyltetrahydrofolate + H2O <=> 5'-Phosphoribosyl-N-formylglycinamide + Tetrahydrofolate (R04326, EC 2.1.2.2). Catalysed by phosphoribosylglycinamide formyltransferase 1: KKY_1588.
* 10-Formyltetrahydrofolate => Tetrahydrofolate. 10-Formyltetrahydrofolate + H2O <=> Formate + Tetrahydrofolate (R00944, EC 3.5.1.10). Catalysed by formyltetrahydrofolate deformylase: KKY_2296.
* 10-Formyltetrahydrofolate <=> Tetrahydrofolate. 10-Formyltetrahydrofolate + 5'-Phosphoribosylglycinamide <=> Tetrahydrofolate + 5'-Phosphoribosyl-N-formylglycinamide (R04325, EC 2.1.2.2). Catalysed by phosphoribosylglycinamide formyltransferase 1: KKY_1588.
* 10-Formyltetrahydrofolate <=> Tetrahydrofolate. 10-Formyltetrahydrofolate + 1-(5'-Phosphoribosyl)-5-amino-4-imidazolecarboxamide <=> Tetrahydrofolate + 1-(5'-Phosphoribosyl)-5-formamido-4-imidazolecarboxamide (R04560, EC 2.1.2.3). Catalysed by phosphoribosylaminoimidazolecarboxamide formyltransferase / IMP cyclohydrolase: KKY_3223.
* Folate => Tetrahydrofolate. Tetrahydrofolate + 2 NAD+ <=> Folate + 2 NADH + 2 H+ (R00937, EC 1.5.1.3). Catalysed by dihydrofolate reductase: KKY_1952.
* Folate => Tetrahydrofolate. Tetrahydrofolate + 2 NADP+ <=> Folate + 2 NADPH + 2 H+ (R00940, EC 1.5.1.3). Catalysed by dihydrofolate reductase: KKY_1952.
* Folate <=> Dihydrofolate. Dihydrofolate + NAD+ <=> Folate + NADH + H+ (R02235, EC 1.5.1.3). Catalysed by dihydrofolate reductase: KKY_1952.
* Folate <=> Dihydrofolate. Dihydrofolate + NADP+ <=> Folate + NADPH + H+ (R02236, EC 1.5.1.3). Catalysed by dihydrofolate reductase: KKY_1952.

Other genes on the map:
* KKY_512: glycine dehydrogenase (decarboxylating) (glycine cleavage system P1 protein) [K00282; EC 1.4.4.2]
* KKY_513: glycine dehydrogenase (decarboxylating) (glycine cleavage system P2 protein) [K00283; EC 1.4.4.2]
* KKY_1387: dihydrolipoamide dehydrogenase of pyruvate dehydrogenase complex [K00382; EC 1.8.1.4]
* KKY_3186: dihydrolipoamide dehydrogenase of 2-oxoglutarate dehydrogenase [K00382; EC 1.8.1.4]
* KKY_511: glycine cleavage system H protein [K02437]

Modules complete in this genome:
* Tetrahydrofolate biosynthesis, GTP => THF (M00126)
* Glycine cleavage system (M00621)
